Pathway: Porphyrin metabolism - Sphingobacterium oryzagri
KEGG pathway sop00860
Organism: Sphingobacterium oryzagri (Prokaryotes > Bacteria > Bacteroidota > Sphingobacterium)
Derived from the reference map by orthology, which does not show that the pathway is active here.
Only part of this genome's gene assignments is listed here.
Class: Metabolism > Metabolism of cofactors and vitamins

Heme biosynthesis, plants and bacteria, glutamate => heme (module M00121, complete in this genome)
1) L-Glutamate => L-Glutamyl-tRNA(Glu). tRNA(Glu) + L-Glutamate + ATP <=> L-Glutamyl-tRNA(Glu) + Diphosphate + AMP (R05578, EC 6.1.1.17). Catalysed by glutamyl-tRNA synthetase: gltX (PQ465_19705).
2) L-Glutamyl-tRNA(Glu) => (S)-4-Amino-5-oxopentanoate. L-Glutamyl-tRNA(Glu) + NADPH + H+ <=> (S)-4-Amino-5-oxopentanoate + tRNA(Glu) + NADP+ (R04109, EC 1.2.1.70). Catalysed by glutamyl-tRNA reductase: hemA (PQ465_03240).
3) (S)-4-Amino-5-oxopentanoate => 5-Aminolevulinate. 5-Aminolevulinate <=> (S)-4-Amino-5-oxopentanoate (R02272, EC 5.4.3.8). Catalysed by glutamate-1-semialdehyde 2,1-aminomutase: hemL (PQ465_03225).
4) 5-Aminolevulinate => Porphobilinogen. 2 5-Aminolevulinate <=> Porphobilinogen + 2 H2O (R00036, EC 4.2.1.24). Catalysed by porphobilinogen synthase: hemB (PQ465_03230).
5) Porphobilinogen => Hydroxymethylbilane. 4 Porphobilinogen + H2O <=> Hydroxymethylbilane + 4 Ammonia (R00084, EC 2.5.1.61). Catalysed by hydroxymethylbilane synthase: hemC (PQ465_03235).
6) Hydroxymethylbilane => Uroporphyrinogen III. Reaction R03165.
7) Uroporphyrinogen III => Coproporphyrinogen III. Uroporphyrinogen III <=> Coproporphyrinogen III + 4 CO2 (R03197, EC 4.1.1.37). Catalysed by uroporphyrinogen decarboxylase: hemE (PQ465_16875).
8) Coproporphyrinogen III => Protoporphyrinogen IX. Coproporphyrinogen III + Oxygen <=> Protoporphyrinogen IX + 2 CO2 + 2 H2O (R03220, EC 1.3.3.3). Catalysed by coproporphyrinogen III oxidase: hemF (PQ465_10380). Alternatively: Coproporphyrinogen III + 2 S-Adenosyl-L-methionine <=> Protoporphyrinogen IX + 2 CO2 + 2 L-Methionine + 2 5'-Deoxyadenosine (R06895, EC 1.3.98.3). Catalysed by oxygen-independent coproporphyrinogen III oxidase: hemN (PQ465_15840).
9) Protoporphyrinogen IX => Protoporphyrin. Reaction R03222 or R09489 or R12605.
10) Protoporphyrin => Heme. Protoporphyrin + Fe2+ <=> Heme + 2 H+ (R00310, EC 4.98.1.1). Catalysed by protoporphyrin/coproporphyrin ferrochelatase: hemH (PQ465_01790).

Further reactions
Uroporphyrinogen III => Precorrin 2. 2 S-Adenosyl-L-methionine + Uroporphyrinogen III <=> 2 S-Adenosyl-L-homocysteine + Precorrin 2 (R03194, EC 2.1.1.107). Catalysed by uroporphyrin-III C-methyltransferase: cobA (PQ465_10045), cobA (PQ465_18755).
Coproporphyrin III => Fe-coproporphyrin III. Fe-coproporphyrin III + 2 H+ <=> Coproporphyrin III + Fe2+ (R11329, EC 4.99.1.9). Catalysed by protoporphyrin/coproporphyrin ferrochelatase: hemH.
Uroporphyrinogen I => Coproporphyrinogen I. Uroporphyrinogen I <=> Coproporphyrinogen I + 4 CO2 (R04972, EC 4.1.1.37). Catalysed by uroporphyrinogen decarboxylase: hemE.
Heme => Heme O. Heme + H2O + trans,trans-Farnesyl diphosphate <=> Heme O + Diphosphate (R07411, EC 2.5.1.141). Catalysed by heme o synthase: cyoE (PQ465_17975).

Modules complete in this genome
Heme biosynthesis, plants and bacteria, glutamate => heme (M00121)
